Pathway: Propanoate metabolism - Corynebacterium aquatimens
KEGG pathway caqm00640
Organism: Corynebacterium aquatimens (Prokaryotes > Bacteria > Actinomycetota > Corynebacterium)
The steps and any description are KEGG's general ones. This genome's genes are matched to them by orthology.
Class: Metabolism > Carbohydrate metabolism

## Reactions
Propanoyl-CoA <=> Propenoyl-CoA. Propanoyl-CoA + Oxygen <=> Propenoyl-CoA + Hydrogen peroxide (R12356, EC 1.3.3.6). Catalysed by acyl-CoA oxidase: CAQUA_03695.
Propanoyl-CoA => (S)-Methylmalonyl-CoA. ATP + Propanoyl-CoA + HCO3- <=> ADP + Orthophosphate + (S)-Methylmalonyl-CoA (R01859, EC 6.4.1.3). Catalysed by acetyl-CoA/propionyl-CoA/long-chain acyl-CoA carboxylase, biotin carboxylase, biotin carboxyl carrier protein: accC (CAQUA_09320); propionyl-CoA/long-chain acyl-CoA carboxylase carboxyl transferase subunit: accD1 (CAQUA_09275); acyl-CoA carboxylase epsilon subunit: CAQUA_09280.
Oxaloacetate + Propanoyl-CoA <=> 2-Methylcitrate. 2-Methylcitrate + CoA <=> Propanoyl-CoA + Oxaloacetate + H2O (R00931, EC 2.3.3.5). Catalysed by 2-methylcitrate synthase: prpC2 (CAQUA_09355).
2-Methylcitrate => (Z)-But-2-ene-1,2,3-tricarboxylate. 2-Methylcitrate <=> (Z)-But-2-ene-1,2,3-tricarboxylate + H2O (R04424, EC 4.2.1.79). Catalysed by 2-methylcitrate dehydratase: prpD (CAQUA_09365).
(Z)-But-2-ene-1,2,3-tricarboxylate <=> (2S,3R)-3-Hydroxybutane-1,2,3-tricarboxylate. (2S,3R)-3-Hydroxybutane-1,2,3-tricarboxylate <=> (Z)-But-2-ene-1,2,3-tricarboxylate + H2O (R04425, EC 4.2.1.99). Catalysed by aconitate hydratase A / 2-methylisocitrate dehydratase: acn (CAQUA_05640).
(2S,3R)-3-Hydroxybutane-1,2,3-tricarboxylate <=> Succinate. (2S,3R)-3-Hydroxybutane-1,2,3-tricarboxylate <=> Pyruvate + Succinate (R00409, EC 4.1.3.30). Catalysed by isocitrate/methylisocitrate lyase: aceA1 (CAQUA_11035); methylisocitrate lyase: bcpA (CAQUA_09360).
Propanoyl phosphate <=> Propanoyl-CoA. Propanoyl-CoA + Orthophosphate <=> Propanoyl phosphate + CoA (R00921, EC 2.3.1.8). Catalysed by phosphate acetyltransferase: pta (CAQUA_01635).
Enzyme N6-(dihydrolipoyl)lysine => Enzyme N6-(lipoyl)lysine. Enzyme N6-(dihydrolipoyl)lysine + NAD+ <=> Enzyme N6-(lipoyl)lysine + NADH + H+ (R07618, EC 1.8.1.4). Catalysed by dihydrolipoyl dehydrogenase: lpd (CAQUA_01170).
Propanoate <=> Propanoyl phosphate. ATP + Propanoate <=> ADP + Propanoyl phosphate (R01353, EC 2.7.2.1). Catalysed by acetate kinase: ackA (CAQUA_01640).
Propenoyl-CoA => Propanoyl-CoA. Propanoyl-CoA + NADP+ <=> Propenoyl-CoA + NADPH + H+ (R00919, EC 1.3.1.-). Catalysed by acrylyl-CoA reductase (NADPH): acuI1 (CAQUA_11085), acuI2 (CAQUA_11160).
Acetyl-CoA => Malonyl-CoA. ATP + Acetyl-CoA + HCO3- <=> ADP + Orthophosphate + Malonyl-CoA (R00742, EC 6.4.1.2). Catalysed by acetyl-CoA/propionyl-CoA/long-chain acyl-CoA carboxylase, biotin carboxylase, biotin carboxyl carrier protein: accC.
2-Hydroxybutanoic acid <=> 2-Oxobutanoate. 2-Hydroxybutanoic acid + NAD+ <=> 2-Oxobutanoate + NADH + H+ (R01000, EC 1.1.1.27). Catalysed by L-lactate dehydrogenase: ldhA (CAQUA_09825).

## Modules complete in this genome
Methylcitrate cycle (M00982)
